# Protein modification > phosphorylation > TKL protein kinase superfamily > LRR-VIII protein kinase families > protein kinase (LRR-VIII-1)

Organism: Capsicum annuum
Source: MapMan bin assignment (PLAZA 5.0)

Genes assigned to this bin (9):
CAN.G659.17 CAN.G1379.22 CAN.G659.16 CAN.G1000.1 CAN.G1379.19 CAN.G1379.17 CAN.G1018.5 CAN.G1379.20 CAN.G3.34

Identifier: 18.4.1.8.1
Parent bin: Protein modification > phosphorylation > TKL protein kinase superfamily > LRR-VIII protein kinase families
